One subsystem of EMBL GEMs Geodermatophilus pulveris DSM 46839, a genome-scale metabolic model of Geodermatophilus pulveris DSM 46839: 8 reactions and 6 genes.
The model file names no subsystems; reactions are grouped by the subsystem or pathway that their identifiers have in BiGG, VMH, KEGG or MetaCyc, so a group may be only a fragment of its pathway.

- 3-(4-Hydroxyphenyl)pyruvate + O2 → CO2 + Homogentisate in the cytosol. 4 Hydroxyphenylpyruvateoxygen oxidoreductase (EC 1.13.11.27), encoded by WP_089306707.1.
- O2 + Homogentisate → H+ + 4 Maleylacetoacetate in the cytosol. Homogentisateoxygen 1 2 oxidoreductase  decyclizing (EC 1.13.11.5), encoded by WP_089307534.1.
- 4 Maleylacetoacetate → 4 Fumarylacetoacetate in the cytosol. Maleylacetoacetate isomerase (EC 5.2.1.2), no gene assigned.
- H2O + 4 Fumarylacetoacetate → Acetoacetate + Fumarate + H+ in the cytosol. Fumarylacetoacetase (EC 3.7.1.2), encoded by WP_089304766.1.
- H2O + Nicotinamide adenine dinucleotide + 2-Hydroxy-5-carboxymethylmuconate-Semialdehyde → 2 H+ + Nicotinamide adenine dinucleotide - reduced + 5-Carboxymethyl-2-hydroxymuconate in the cytosol. 4 carboxy 2 hydroxymuconate 6 semialdehyde dehydrogenase (EC 1.2.1.60), no gene assigned.
- 5-Carboxymethyl-2-hydroxymuconate → 5-Carboxy-2-oxohept-3-enedioate in the cytosol. 5 carboxymethyl 2 hydroxymuconate delta isomerase (EC 5.3.3.10), no gene assigned.
- 2-Hydroxyhepta-2-4-dienedioate ⇌ 2-Oxohept-3-ene-1,7-dioate in the cytosol. 2-hydroxyhepta-2,4-diene-1,7-dioate isomerase, encoded by WP_089306531.1 or WP_089306904.1.
- H2O + 2-Oxohept-3-ene-1,7-dioate → 2,4-Dihydroxyhept-2-enedioate in the cytosol. 2-oxo-hept-3-ene-1,7-dioate hydratase (EC 4.2.1.-), encoded by WP_089306572.1.

Subsystem: Tyrosine metabolism